Organism: Glycine max
Source: MapMan bin assignment (MapMan store resource 533)

Genes assigned to this bin (15):
LOC102669645, LOC102660077, LOC100801592, LOC100779758, LOC106795242, glyma.20g194800, LOC100527115, LOC100819551, LOC102664993, LOC100808717, LOC102668397, LOC102666576, LOC100814766, LOC112998382, LOC100781793

MapMan bin: Cell wall organisation > cell wall proteins > hydroxyproline-rich glycoprotein activities > arabinogalactan-protein activities > classical arabinogalactan protein
Identifier: 21.4.1.1.1
Parent bin: Cell wall organisation > cell wall proteins > hydroxyproline-rich glycoprotein activities > arabinogalactan-protein activities
